Cell Envelope Biosynthesis in Lentisphaera araneosa HTCC2155
Subsystem of EMBL GEMs Lentisphaera araneosa HTCC2155, a genome-scale metabolic model of Lentisphaera araneosa HTCC2155. It holds 119 reactions and 43 genes.
The model file names no subsystems; reactions are grouped by the subsystem or pathway that their identifiers have in BiGG, VMH, KEGG or MetaCyc, so a group may be only a fragment of its pathway.

- Acetoacetyl-ACP + H+ + Nicotinamide adenine dinucleotide phosphate - reduced <=> (3R)-3-Hydroxyacyl-[acyl-carrier protein] + Nicotinamide adenine dinucleotide phosphate in the cytosol. 3-oxoacyl-[acyl-carrier-protein] reductase (n-C4:0) (EC 1.1.1.100), encoded by WP_007279999.1.
- (3R)-3-Hydroxyacyl-[acyl-carrier protein] => But-2-enoyl-[acyl-carrier protein] + H2O in the cytosol. 3-hydroxyacyl-[acyl-carrier-protein] dehydratase (n-C4:0) (EC 4.2.1.58), encoded by WP_007278176.1.
- But-2-enoyl-[acyl-carrier protein] + H+ + Nicotinamide adenine dinucleotide - reduced => Butyryl-ACP (n-C4:0ACP) + Nicotinamide adenine dinucleotide in the cytosol. Enoyl-[acyl-carrier-protein] reductase (NADH) (n-C4:0) (EC 2.3.1.-), encoded by WP_007277768.1 or WP_007279619.1.
- Butyryl-ACP (n-C4:0ACP) + H+ + Malonyl-[acyl-carrier protein] => 3-Oxohexanoyl-[acyl-carrier protein] + Acyl carrier protein + CO2 in the cytosol. 3-oxoacyl-[acyl-carrier-protein] synthase (n-C6:0) (EC 2.3.1.86), encoded by WP_007279997.1 or WP_007281260.1 or WP_007281261.1.
- 3-Oxohexanoyl-[acyl-carrier protein] + H+ + Nicotinamide adenine dinucleotide phosphate - reduced <=> (R)-3-Hydroxyhexanoyl-[acyl-carrier protein] + Nicotinamide adenine dinucleotide phosphate in the cytosol. 3-oxoacyl-[acyl-carrier-protein] reductase (n-C6:0) (EC 2.3.1.86), encoded by WP_007279999.1.
- (R)-3-Hydroxyhexanoyl-[acyl-carrier protein] => H2O + Trans-Hex-2-enoyl-[acyl-carrier protein] in the cytosol. 3-hydroxyacyl-[acyl-carrier-protein] dehydratase (n-C6:0) (EC 4.2.1.59), encoded by WP_007278176.1.
- H+ + Nicotinamide adenine dinucleotide - reduced + Trans-Hex-2-enoyl-[acyl-carrier protein] => Hexanoyl-ACP (n-C6:0ACP) + Nicotinamide adenine dinucleotide in the cytosol. Enoyl-[acyl-carrier-protein] reductase (NADH) (n-C6:0) (EC 2.3.1.-), encoded by WP_007277768.1 or WP_007279619.1.
- H+ + Hexanoyl-ACP (n-C6:0ACP) + Malonyl-[acyl-carrier protein] => 3-Oxooctanoyl-[acyl-carrier protein] + Acyl carrier protein + CO2 in the cytosol. 3-oxoacyl-[acyl-carrier-protein] synthase (n-C8:0) (EC 2.3.1.86), encoded by WP_007279997.1 or WP_007281260.1 or WP_007281261.1.
- 3-Oxooctanoyl-[acyl-carrier protein] + H+ + Nicotinamide adenine dinucleotide phosphate - reduced <=> (R)-3-Hydroxyoctanoyl-[acyl-carrier protein] + Nicotinamide adenine dinucleotide phosphate in the cytosol. 3-oxoacyl-[acyl-carrier-protein] reductase (n-C8:0) (EC 2.3.1.86), encoded by WP_007279999.1.
- (R)-3-Hydroxyoctanoyl-[acyl-carrier protein] => H2O + Trans-Oct-2-enoyl-[acyl-carrier protein] in the cytosol. 3-hydroxyacyl-[acyl-carrier-protein] dehydratase (n-C8:0) (EC 4.2.1.59), encoded by WP_007278176.1.
- H+ + Nicotinamide adenine dinucleotide - reduced + Trans-Oct-2-enoyl-[acyl-carrier protein] => Nicotinamide adenine dinucleotide + Octanoyl-ACP (n-C8:0ACP) in the cytosol. Enoyl-[acyl-carrier-protein] reductase (NADH) (n-C8:0) (EC 2.3.1.-), encoded by WP_007277768.1 or WP_007279619.1.
- H+ + Malonyl-[acyl-carrier protein] + Octanoyl-ACP (n-C8:0ACP) => 3-Oxodecanoyl-[acyl-carrier protein] + Acyl carrier protein + CO2 in the cytosol. 3-oxoacyl-[acyl-carrier-protein] synthase (n-C10:0) (EC 2.3.1.86), encoded by WP_007279997.1 or WP_007281260.1 or WP_007281261.1.
- 3-Oxodecanoyl-[acyl-carrier protein] + H+ + Nicotinamide adenine dinucleotide phosphate - reduced <=> (R)-3-Hydroxydecanoyl-[acyl-carrier protein] + Nicotinamide adenine dinucleotide phosphate in the cytosol. 3-oxoacyl-[acyl-carrier-protein] reductase (n-C10:0) (EC 2.3.1.86), encoded by WP_007279999.1.
- (R)-3-Hydroxydecanoyl-[acyl-carrier protein] => H2O + Trans-Dec-2-enoyl-[acyl-carrier protein] in the cytosol. 3-hydroxyacyl-[acyl-carrier-protein] dehydratase (n-C10:0) (EC 4.2.1.59), encoded by WP_007278176.1.
- H+ + Nicotinamide adenine dinucleotide - reduced + Trans-Dec-2-enoyl-[acyl-carrier protein] => Decanoyl-ACP (n-C10:0ACP) + Nicotinamide adenine dinucleotide in the cytosol. Enoyl-[acyl-carrier-protein] reductase (NADH) (n-C10:0) (EC 2.3.1.-), encoded by WP_007277768.1 or WP_007279619.1.
- Decanoyl-ACP (n-C10:0ACP) + H+ + Malonyl-[acyl-carrier protein] => 3-Oxododecanoyl-[acyl-carrier protein] + Acyl carrier protein + CO2 in the cytosol. 3-oxoacyl-[acyl-carrier-protein] synthase (n-C12:0) (EC 2.3.1.86), encoded by WP_007279997.1 or WP_007281260.1 or WP_007281261.1.
- 3-Oxododecanoyl-[acyl-carrier protein] + H+ + Nicotinamide adenine dinucleotide phosphate - reduced <=> (R)-3-Hydroxydodecanoyl-[acyl-carrier protein] + Nicotinamide adenine dinucleotide phosphate in the cytosol. 3-oxoacyl-[acyl-carrier-protein] reductase (n-C12:0) (EC 2.3.1.86), encoded by WP_007279999.1.
- (R)-3-Hydroxydodecanoyl-[acyl-carrier protein] => H2O + Trans-Dodec-2-enoyl-[acyl-carrier protein] in the cytosol. 3-hydroxyacyl-[acyl-carrier-protein] dehydratase (n-C12:0) (EC 4.2.1.59), encoded by WP_007278176.1.
- H+ + Nicotinamide adenine dinucleotide - reduced + Trans-Dodec-2-enoyl-[acyl-carrier protein] => Dodecanoyl-ACP (n-C12:0ACP) + Nicotinamide adenine dinucleotide in the cytosol. Enoyl-[acyl-carrier-protein] reductase (NADH) (n-C12:0) (EC 2.3.1.-), encoded by WP_007277768.1 or WP_007279619.1.
- Dodecanoyl-ACP (n-C12:0ACP) + H+ + Malonyl-[acyl-carrier protein] => 3-Oxotetradecanoyl-[acyl-carrier protein] + Acyl carrier protein + CO2 in the cytosol. 3-oxoacyl-[acyl-carrier-protein] synthase (n-C14:0) (EC 2.3.1.86), encoded by WP_007279997.1 or WP_007281260.1 or WP_007281261.1.
- 3-Oxotetradecanoyl-[acyl-carrier protein] + H+ + Nicotinamide adenine dinucleotide phosphate - reduced <=> (R)-3-Hydroxytetradecanoyl-[acyl-carrier protein] + Nicotinamide adenine dinucleotide phosphate in the cytosol. 3-oxoacyl-[acyl-carrier-protein] reductase (n-C14:0) (EC 2.3.1.86), encoded by WP_007279999.1.
- (R)-3-Hydroxytetradecanoyl-[acyl-carrier protein] => H2O + Trans-Tetradec-2-enoyl-[acyl-carrier protein] in the cytosol. 3-hydroxyacyl-[acyl-carrier-protein] dehydratase (n-C14:0) (EC 4.2.1.59), encoded by WP_007278176.1.
- H+ + Nicotinamide adenine dinucleotide - reduced + Trans-Tetradec-2-enoyl-[acyl-carrier protein] => Myristoyl-ACP (n-C14:0ACP) + Nicotinamide adenine dinucleotide in the cytosol. Enoyl-[acyl-carrier-protein] reductase (NADH) (n-C14:0) (EC 2.3.1.-), encoded by WP_007277768.1 or WP_007279619.1.
- H+ + Malonyl-[acyl-carrier protein] + Myristoyl-ACP (n-C14:0ACP) => 3-Oxohexadecanoyl-[acyl-carrier protein] + Acyl carrier protein + CO2 in the cytosol. 3-oxoacyl-[acyl-carrier-protein] synthase (n-C16:0) (EC 2.3.1.86), encoded by WP_007279997.1 or WP_007281260.1 or WP_007281261.1.
- 3-Oxohexadecanoyl-[acyl-carrier protein] + H+ + Nicotinamide adenine dinucleotide phosphate - reduced <=> R-3-hydroxypalmitoyl-[acyl-carrier protein] + Nicotinamide adenine dinucleotide phosphate in the cytosol. 3-oxoacyl-[acyl-carrier-protein] reductase (n-C16:0) (EC 2.3.1.86), encoded by WP_007279999.1.
- R-3-hydroxypalmitoyl-[acyl-carrier protein] => H2O + Trans-Hexadec-2-enoyl-[acyl-carrier protein] in the cytosol. 3-hydroxyacyl-[acyl-carrier-protein] dehydratase (n-C16:0) (EC 4.2.1.59), encoded by WP_007278176.1.
- H+ + Nicotinamide adenine dinucleotide - reduced + Trans-Hexadec-2-enoyl-[acyl-carrier protein] => Nicotinamide adenine dinucleotide + Palmitoyl-ACP (n-C16:0ACP) in the cytosol. Enoyl-[acyl-carrier-protein] reductase (NADH) (n-C16:0) (EC 1.3.1.9), encoded by WP_007277768.1 or WP_007279619.1.
- H+ + Malonyl-[acyl-carrier protein] + Palmitoyl-ACP (n-C16:0ACP) => 3-Oxooctadecanoyl-[acyl-carrier protein] + Acyl carrier protein + CO2 in the cytosol. 3-oxoacyl-[acyl-carrier-protein] synthase (n-C18:0) (EC 2.3.1.41), encoded by WP_007279997.1 or WP_007281260.1 or WP_007281261.1.
- 3-Oxooctadecanoyl-[acyl-carrier protein] + H+ + Nicotinamide adenine dinucleotide phosphate - reduced <=> (R)-3-Hydroxyoctadecanoyl-[acyl-carrier protein] + Nicotinamide adenine dinucleotide phosphate in the cytosol. 3-oxoacyl-[acyl-carrier-protein] reductase (n-C18:0) (EC 1.1.1.100), encoded by WP_007279999.1.
- (R)-3-Hydroxyoctadecanoyl-[acyl-carrier protein] => H2O + Trans-octadec-2-enoyl-[acyl-carrier protein] in the cytosol. 3-hydroxyacyl-[acyl-carrier-protein] dehydratase (n-C18:0) (EC 4.2.1.61), encoded by WP_007278176.1.
- H+ + Nicotinamide adenine dinucleotide - reduced + Trans-octadec-2-enoyl-[acyl-carrier protein] => Nicotinamide adenine dinucleotide + Octadecanoyl-ACP (n-C18:0ACP) in the cytosol. Enoyl-[acyl-carrier-protein] reductase (NADH) (n-C18:0) (EC 1.3.1.9), encoded by WP_007277768.1 or WP_007279619.1.
- H+ + Nicotinamide adenine dinucleotide phosphate - reduced + Trans-octadec-2-enoyl-[acyl-carrier protein] => Nicotinamide adenine dinucleotide phosphate + Octadecanoyl-ACP (n-C18:0ACP) in the cytosol. Enoyl-[acyl-carrier-protein] reductase (NADPH) (n-C18:0) (EC 1.3.1.10), encoded by WP_007277768.1 or WP_007279619.1.
- Acyl carrier protein + ATP + Tetradecanoate (n-C14:0) => AMP + Myristoyl-ACP (n-C14:0ACP) + Diphosphate in the cytosol. Acyl-[acyl-carrier-protein] synthetase (n-C14:0) (EC 6.2.1.20), encoded by WP_007278292.1 or WP_007279533.1.
- Acyl carrier protein + ATP + Tetradecenoate (n-C14:1) => AMP + Diphosphate + Cis-tetradec-7-enoyl-[acyl-carrier protein] (n-C14:1) in the cytosol. Acyl-[acyl-carrier-protein] synthetase  (n-C14:1) (EC 6.2.1.20), encoded by WP_007278292.1 or WP_007279533.1.
- H+ + Malonyl-[acyl-carrier protein] + Cis-tetradec-7-enoyl-[acyl-carrier protein] (n-C14:1) => 3-oxo-cis-palm-9-eoyl-[acyl-carrier protein] + Acyl carrier protein + CO2 in the cytosol. 3-oxoacyl-[acyl-carrier-protein] synthase (n-C16:1) (EC 2.3.1.41), encoded by WP_007279997.1 or WP_007281260.1 or WP_007281261.1.
- 3-oxo-cis-palm-9-eoyl-[acyl-carrier protein] + H+ + Nicotinamide adenine dinucleotide phosphate - reduced => (R)-3-hydroxy-cis-palm-9-eoyl-[acyl-carrier protein] + Nicotinamide adenine dinucleotide phosphate in the cytosol. 3-oxoacyl-[acyl-carrier-protein] reductase (n-C16:1) (EC 1.1.1.100), encoded by WP_007279999.1.
- (R)-3-hydroxy-cis-palm-9-eoyl-[acyl-carrier protein] => H2O + Trans-3-cis-9-palmitoleoyl-[acyl-carrier protein] in the cytosol. 3-hydroxyacyl-[acyl-carrier-protein] dehydratase (n-C16:1) (EC 4.2.1.61), encoded by WP_007278176.1.
- H+ + Nicotinamide adenine dinucleotide - reduced + Trans-3-cis-9-palmitoleoyl-[acyl-carrier protein] => Cis-hexadec-9-enoyl-[acyl-carrier protein] (n-C16:1) + Nicotinamide adenine dinucleotide in the cytosol. Enoyl-[acyl-carrier-protein] reductase (NADH) (n-C16:1) (EC 1.3.1.9), encoded by WP_007277768.1 or WP_007279619.1.
- H+ + Cis-hexadec-9-enoyl-[acyl-carrier protein] (n-C16:1) + Malonyl-[acyl-carrier protein] => 3-oxo-cis-vacc-11-enoyl-[acyl-carrier protein] + Acyl carrier protein + CO2 in the cytosol. 3-oxoacyl-[acyl-carrier-protein] synthase (n-C18:1) (EC 2.3.1.179), encoded by WP_007279997.1 or WP_007281260.1 or WP_007281261.1.
- 3-oxo-cis-vacc-11-enoyl-[acyl-carrier protein] + H+ + Nicotinamide adenine dinucleotide phosphate - reduced => (R)-3-hydroxy-cis-vacc-11-enoyl-[acyl-carrier protein] + Nicotinamide adenine dinucleotide phosphate in the cytosol. 3-oxoacyl-[acyl-carrier-protein] reductase (n-C18:1) (EC 1.1.1.100), encoded by WP_007279999.1.
- (R)-3-hydroxy-cis-vacc-11-enoyl-[acyl-carrier protein] => H2O + Trans-3-cis-11-vacceoyl-[acyl-carrier protein] in the cytosol. 3-hydroxyacyl-[acyl-carrier-protein] dehydratase (n-C18:1) (EC 4.2.1.61), encoded by WP_007278176.1.
- H+ + Nicotinamide adenine dinucleotide - reduced + Trans-3-cis-11-vacceoyl-[acyl-carrier protein] => Nicotinamide adenine dinucleotide + Cis-octadec-11-enoyl-[acyl-carrier protein] (n-C18:1) in the cytosol. Enoyl-[acyl-carrier-protein] reductase (NADH) (n-C18:1) (EC 1.3.1.9), encoded by WP_007277768.1 or WP_007279619.1.
- H+ + Nicotinamide adenine dinucleotide phosphate - reduced + Trans-3-cis-11-vacceoyl-[acyl-carrier protein] => Nicotinamide adenine dinucleotide phosphate + Cis-octadec-11-enoyl-[acyl-carrier protein] (n-C18:1) in the cytosol. Enoyl-[acyl-carrier-protein] reductase (NADPH) (n-C18:1) (EC 1.3.1.10), encoded by WP_007277768.1 or WP_007279619.1.
- Acyl carrier protein + ATP + Hexadecanoate (n-C16:0) => AMP + Palmitoyl-ACP (n-C16:0ACP) + Diphosphate in the cytosol. Acyl-[acyl-carrier-protein] synthetase  (n-C16:0) (EC 6.2.1.20), encoded by WP_007278292.1 or WP_007279533.1.
- Acyl carrier protein + ATP + Hexadecenoate (n-C16:1) => AMP + Cis-hexadec-9-enoyl-[acyl-carrier protein] (n-C16:1) + Diphosphate in the cytosol. Acyl-[acyl-carrier-protein] synthetase  (n-C16:1), encoded by WP_007278292.1 or WP_007279533.1.
- Acyl carrier protein + ATP + Octadecenoate (n-C18:1) => AMP + Cis-octadec-11-enoyl-[acyl-carrier protein] (n-C18:1) + Diphosphate in the cytosol. Acyl-[acyl-carrier-protein] synthetase  (n-C18:1), encoded by WP_007278292.1 or WP_007279533.1.
- Acyl carrier protein + ATP + Octadecanoate (n-C18:0) => AMP + Octadecanoyl-ACP (n-C18:0ACP) + Diphosphate in the cytosol. Acyl-[acyl-carrier-protein] synthetase  (n-C18:0) (EC 6.2.1.20), encoded by WP_007278292.1 or WP_007279533.1.
- Acyl carrier protein + ATP + Dodecanoate (n-C12:0) => AMP + Dodecanoyl-ACP (n-C12:0ACP) + Diphosphate in the cytosol. Acyl-[acyl-carrier-protein] synthetase  (n-C12:0) (EC 6.2.1.), encoded by WP_007278292.1 or WP_007279533.1.
- Acyl carrier protein + ATP + Decanoate (n-C10:0) => AMP + Decanoyl-ACP (n-C10:0ACP) + Diphosphate in the cytosol. Acyl-[acyl-carrier-protein] synthetase  (n-C10:0) (EC 6.2.1.20), encoded by WP_007278292.1 or WP_007279533.1.
- Acyl carrier protein + ATP + Octanoate (n-C8:0) => AMP + Octanoyl-ACP (n-C8:0ACP) + Diphosphate in the cytosol. Acyl-[acyl-carrier-protein] synthetase  (n-C8:0) (EC 6.2.1.), encoded by WP_007278292.1 or WP_007279533.1.
- H+ + Nicotinamide adenine dinucleotide phosphate - reduced + Trans-3-cis-9-palmitoleoyl-[acyl-carrier protein] => Cis-hexadec-9-enoyl-[acyl-carrier protein] (n-C16:1) + Nicotinamide adenine dinucleotide phosphate in the cytosol. Enoyl-[acyl-carrier-protein] reductase (NADPH) (n-C16:1) (EC 1.3.1.10), encoded by WP_007277768.1 or WP_007279619.1.
- H+ + Nicotinamide adenine dinucleotide phosphate - reduced + Trans-Hexadec-2-enoyl-[acyl-carrier protein] => Nicotinamide adenine dinucleotide phosphate + Palmitoyl-ACP (n-C16:0ACP) in the cytosol. Enoyl-[acyl-carrier-protein] reductase (NADPH) (n-C16:0) (EC 1.3.1.10), encoded by WP_007277768.1 or WP_007279619.1.
- H+ + Nicotinamide adenine dinucleotide phosphate - reduced + Trans-Tetradec-2-enoyl-[acyl-carrier protein] => Myristoyl-ACP (n-C14:0ACP) + Nicotinamide adenine dinucleotide phosphate in the cytosol. Enoyl-[acyl-carrier-protein] reductase (NADPH) (n-C14:0) (EC 2.3.1.86), encoded by WP_007277768.1 or WP_007279619.1.
- H+ + Nicotinamide adenine dinucleotide phosphate - reduced + Trans-Dodec-2-enoyl-[acyl-carrier protein] => Dodecanoyl-ACP (n-C12:0ACP) + Nicotinamide adenine dinucleotide phosphate in the cytosol. Enoyl-[acyl-carrier-protein] reductase (NADPH) (n-C12:0) (EC 2.3.1.86), encoded by WP_007277768.1 or WP_007279619.1.
- H+ + Nicotinamide adenine dinucleotide phosphate - reduced + Trans-Dec-2-enoyl-[acyl-carrier protein] => Decanoyl-ACP (n-C10:0ACP) + Nicotinamide adenine dinucleotide phosphate in the cytosol. Enoyl-[acyl-carrier-protein] reductase (NADPH) (n-C10:0) (EC 2.3.1.86), encoded by WP_007277768.1 or WP_007279619.1.
- Trans-Dec-2-enoyl-[acyl-carrier protein] <=> Cis-dec-3-enoyl-[acyl-carrier protein] (n-C10:1) in the cytosol. Trans-2-decenoyl-ACP isomerase, encoded by WP_007278176.1.
- Cis-dec-3-enoyl-[acyl-carrier protein] (n-C10:1) + H+ + Malonyl-[acyl-carrier protein] => 3-oxo-cis-dodec-5-enoyl-[acyl-carrier protein] + Acyl carrier protein + CO2 in the cytosol. 3-oxoacyl-[acyl-carrier-protein] synthase (n-C12:1) (EC 2.3.1.41), encoded by WP_007279997.1 or WP_007281260.1 or WP_007281261.1.
- 3-oxo-cis-dodec-5-enoyl-[acyl-carrier protein] + H+ + Nicotinamide adenine dinucleotide phosphate - reduced => (R)-3-hydroxy-cis-dodec-5-enoyl-[acyl-carrier protein] + Nicotinamide adenine dinucleotide phosphate in the cytosol. 3-oxoacyl-[acyl-carrier-protein] reductase (n-C12:1) (EC 1.1.1.100), encoded by WP_007279999.1.
- (R)-3-hydroxy-cis-dodec-5-enoyl-[acyl-carrier protein] => H2O + Trans-3-cis-5-dodecenoyl-[acyl-carrier protein] in the cytosol. 3-hydroxyacyl-[acyl-carrier-protein] dehydratase (n-C12:1) (EC 4.2.1.61), encoded by WP_007278176.1.
- H+ + Nicotinamide adenine dinucleotide - reduced + Trans-3-cis-5-dodecenoyl-[acyl-carrier protein] => Cis-dodec-5-enoyl-[acyl-carrier protein] (n-C12:1) + Nicotinamide adenine dinucleotide in the cytosol. Enoyl-[acyl-carrier-protein] reductase (NADH) (n-C12:1) (EC 1.3.1.9), encoded by WP_007277768.1 or WP_007279619.1.
- Cis-dodec-5-enoyl-[acyl-carrier protein] (n-C12:1) + H+ + Malonyl-[acyl-carrier protein] => 3-oxo-cis-myristol-7-eoyl-[acyl-carrier protein] + Acyl carrier protein + CO2 in the cytosol. 3-oxoacyl-[acyl-carrier-protein] synthase (n-C14:1) (EC 2.3.1.41), encoded by WP_007279997.1 or WP_007281260.1 or WP_007281261.1.
- 3-oxo-cis-myristol-7-eoyl-[acyl-carrier protein] + H+ + Nicotinamide adenine dinucleotide phosphate - reduced => (R)-3-hydroxy-cis-myristol-7-eoyl-[acyl-carrier protein] + Nicotinamide adenine dinucleotide phosphate in the cytosol. 3-oxoacyl-[acyl-carrier-protein] reductase (n-C14:1) (EC 1.1.1.100), encoded by WP_007279999.1.
- (R)-3-hydroxy-cis-myristol-7-eoyl-[acyl-carrier protein] => H2O + Trans-3-cis-7-myristoleoyl-[acyl-carrier protein] in the cytosol. 3-hydroxyacyl-[acyl-carrier-protein] dehydratase (n-C14:1) (EC 4.2.1.61), encoded by WP_007278176.1.
- H+ + Nicotinamide adenine dinucleotide - reduced + Trans-3-cis-7-myristoleoyl-[acyl-carrier protein] => Nicotinamide adenine dinucleotide + Cis-tetradec-7-enoyl-[acyl-carrier protein] (n-C14:1) in the cytosol. Enoyl-[acyl-carrier-protein] reductase (NADH) (n-C14:1) (EC 1.3.1.9), encoded by WP_007277768.1 or WP_007279619.1.
- H+ + Nicotinamide adenine dinucleotide phosphate - reduced + Trans-3-cis-7-myristoleoyl-[acyl-carrier protein] => Nicotinamide adenine dinucleotide phosphate + Cis-tetradec-7-enoyl-[acyl-carrier protein] (n-C14:1) in the cytosol. Enoyl-[acyl-carrier-protein] reductase (NADPH) (n-C14:1) (EC 1.3.1.10), encoded by WP_007277768.1 or WP_007279619.1.
- H+ + Nicotinamide adenine dinucleotide phosphate - reduced + Trans-3-cis-5-dodecenoyl-[acyl-carrier protein] => Cis-dodec-5-enoyl-[acyl-carrier protein] (n-C12:1) + Nicotinamide adenine dinucleotide phosphate in the cytosol. Enoyl-[acyl-carrier-protein] reductase (NADPH) (n-C12:1) (EC 1.3.1.10), encoded by WP_007277768.1 or WP_007279619.1.
- H+ + Nicotinamide adenine dinucleotide phosphate - reduced + Trans-Oct-2-enoyl-[acyl-carrier protein] => Nicotinamide adenine dinucleotide phosphate + Octanoyl-ACP (n-C8:0ACP) in the cytosol. Enoyl-[acyl-carrier-protein] reductase (NADPH) (n-C8:0) (EC 2.3.1.86), encoded by WP_007277768.1 or WP_007279619.1.
- H+ + Nicotinamide adenine dinucleotide phosphate - reduced + Trans-Hex-2-enoyl-[acyl-carrier protein] => Hexanoyl-ACP (n-C6:0ACP) + Nicotinamide adenine dinucleotide phosphate in the cytosol. Enoyl-[acyl-carrier-protein] reductase (NADPH) (n-C6:0) (EC 2.3.1.86), encoded by WP_007277768.1 or WP_007279619.1.
- But-2-enoyl-[acyl-carrier protein] + H+ + Nicotinamide adenine dinucleotide phosphate - reduced => Butyryl-ACP (n-C4:0ACP) + Nicotinamide adenine dinucleotide phosphate in the cytosol. Enoyl-[acyl-carrier-protein] reductase (NADPH) (n-C4:0) (EC 2.3.1.86), encoded by WP_007277768.1 or WP_007279619.1.
- 2 D-Alanine + ATP <=> ADP + D-Alanyl-D-alanine + H+ + Phosphate in the cytosol. D-alanine-D-alanine ligase (reversible) (EC 6.3.2.4), encoded by WP_007277236.1.
- D-Alanyl-D-alanine + ATP + UDP-N-acetylmuramoyl-L-alanyl-D-gamma-glutamyl-meso-2,6-diaminopimelate => ADP + H+ + Phosphate + UDP-N-acetylmuramoyl-L-alanyl-D-glutamyl-meso-2,6-diaminopimeloyl-D-alanyl-D-alanine in the cytosol. UDP-N-acetylmuramoyl-L-alanyl-D-glutamyl-meso-2,6-diaminopimeloyl-D-alanyl-D-alanine synthetase (EC 6.3.2.10), encoded by WP_007279117.1.
- Undecaprenyl phosphate + UDP-N-acetylmuramoyl-L-alanyl-D-glutamyl-meso-2,6-diaminopimeloyl-D-alanyl-D-alanine => Undecaprenyl-diphospho-N-acetylmuramoyl-L-alanyl-D-glutamyl-meso-2,6-diaminopimeloyl-D-alanyl-D-alanine + UMP in the cytosol. Phospho-N-acetylmuramoyl-pentapeptide-transferase (meso-2,6-diaminopimelate) (EC 2.7.8.13), encoded by WP_007279116.1.
- UDP-N-acetyl-D-glucosamine + Undecaprenyl-diphospho-N-acetylmuramoyl-L-alanyl-D-glutamyl-meso-2,6-diaminopimeloyl-D-alanyl-D-alanine => H+ + Undecaprenyl-diphospho-N-acetylmuramoyl-(N-acetylglucosamine)-L-ala-D-glu-meso-2,6-diaminopimeloyl-D-ala-D-ala + UDP in the cytosol. UDP-N-acetylglucosamine-N-acetylmuramyl-(pentapeptide)pyrophosphoryl-undecaprenol N-acetylglucosamine transferase (EC 2.4.1.227), encoded by WP_007277779.1.
- Ethanolamine => Acetaldehyde + Ammonium in the cytosol. Ethanolamine ammonia-lyase (EC 4.3.1.7), encoded by WP_007277537.1 and WP_007277538.1.
- ATP [cytosol] + Coenzyme A [cytosol] + Decanoate (n-C10:0) [periplasm] + H+ [periplasm] => AMP [cytosol] + Decanoyl-CoA (n-C10:0CoA) [cytosol] + H+ [cytosol] + Diphosphate [cytosol]. Fatty-acid-CoA ligase (decanoate transport via vectoral Co-A coupling), encoded by WP_007279533.1 or WP_007281114.1.
- Decanoyl-CoA (n-C10:0CoA) + H2O => Coenzyme A + Decanoate (n-C10:0) + H+ in the cytosol. Fatty-acid-CoA thioesterase (decanoate) (EC 3.1.2.2), no gene assigned.
- ATP [cytosol] + Coenzyme A [cytosol] + Dodecanoate (n-C12:0) [periplasm] + H+ [periplasm] => AMP [cytosol] + Dodecanoyl-CoA (n-C12:0CoA) [cytosol] + H+ [cytosol] + Diphosphate [cytosol]. Fatty-acid-CoA ligase (dodecanoate transport via vectoral Co-A coupling), encoded by WP_007279533.1 or WP_007281114.1.
- ATP [cytosol] + Coenzyme A [cytosol] + H+ [periplasm] + Tetradecanoate (n-C14:0) [periplasm] => AMP [cytosol] + H+ [cytosol] + Diphosphate [cytosol] + Tetradecanoyl-CoA (n-C14:0CoA) [cytosol]. Fatty-acid-CoA ligase (tetradecanoate transport via vectoral Co-A coupling), encoded by WP_007279533.1 or WP_007281114.1.
- H2O + Tetradecanoyl-CoA (n-C14:0CoA) => Coenzyme A + H+ + Tetradecanoate (n-C14:0) in the cytosol. Fatty-acid-CoA thioesterase (tetradecanoate) (EC 3.1.2.2), encoded by WP_007278645.1.
- ATP [cytosol] + Coenzyme A [cytosol] + H+ [periplasm] + Tetradecenoate (n-C14:1) [periplasm] => AMP [cytosol] + H+ [cytosol] + Diphosphate [cytosol] + Tetradecenoyl-CoA (n-C14:1CoA) [cytosol]. Fatty-acid-CoA ligase (tetradecenoate transport via vectoral Co-A coupling), encoded by WP_007279533.1 or WP_007281114.1.
- H2O + Tetradecenoyl-CoA (n-C14:1CoA) => Coenzyme A + H+ + Tetradecenoate (n-C14:1) in the cytosol. Fatty-acid-CoA thioesterase (tetradecenoate), no gene assigned.
- ATP [cytosol] + Coenzyme A [cytosol] + H+ [periplasm] + Hexadecanoate (n-C16:0) [periplasm] => AMP [cytosol] + H+ [cytosol] + Palmitoyl-CoA (n-C16:0CoA) [cytosol] + Diphosphate [cytosol]. Fatty-acid-CoA ligase (hexadecanoate transport via vectoral Co-A coupling), encoded by WP_007279533.1 or WP_007281114.1.
- H2O + Palmitoyl-CoA (n-C16:0CoA) => Coenzyme A + H+ + Hexadecanoate (n-C16:0) in the cytosol. Fatty-acid-CoA thioesterase (hexadecanoate) (EC 3.1.2.22), encoded by WP_007278645.1.
- ATP [cytosol] + Coenzyme A [cytosol] + H+ [periplasm] + Hexadecenoate (n-C16:1) [periplasm] => AMP [cytosol] + H+ [cytosol] + Hexadecenoyl-CoA (n-C16:1CoA) [cytosol] + Diphosphate [cytosol]. Fatty-acid-CoA ligase (hexadecenoate transport via vectoral Co-A coupling), encoded by WP_007279533.1 or WP_007281114.1.
- H2O + Hexadecenoyl-CoA (n-C16:1CoA) => Coenzyme A + H+ + Hexadecenoate (n-C16:1) in the cytosol. Fatty-acid-CoA thioesterase (hexadecenoate), encoded by WP_007278645.1.
- ATP [cytosol] + Coenzyme A [cytosol] + H+ [periplasm] + Octadecanoate (n-C18:0) [periplasm] => AMP [cytosol] + H+ [cytosol] + Diphosphate [cytosol] + Stearoyl-CoA (n-C18:0CoA) [cytosol]. Fatty-acid-CoA ligase (octadecanoate transport via vectoral Co-A coupling), encoded by WP_007279533.1 or WP_007281114.1.
- ATP [cytosol] + Coenzyme A [cytosol] + H+ [periplasm] + Octadecenoate (n-C18:1) [periplasm] => AMP [cytosol] + H+ [cytosol] + Octadecenoyl-CoA (n-C18:1CoA) [cytosol] + Diphosphate [cytosol]. Fatty-acid-CoA ligase (octadecenoate transport via vectoral Co-A coupling), encoded by WP_007279533.1 or WP_007281114.1.
- H2O + Octadecenoyl-CoA (n-C18:1CoA) => Coenzyme A + H+ + Octadecenoate (n-C18:1) in the cytosol. Fatty-acid-CoA thioesterase (octadecenoate), no gene assigned.
- ATP [cytosol] + Coenzyme A [cytosol] + H+ [periplasm] + Hexanoate (n-C6:0) [periplasm] => AMP [cytosol] + H+ [cytosol] + Hexanoyl-CoA (n-C6:0CoA) [cytosol] + Diphosphate [cytosol]. Fatty-acid-CoA ligase (hexanoate transport via vectoral Co-A coupling), encoded by WP_007279533.1 or WP_007281114.1.
- ATP [cytosol] + Coenzyme A [cytosol] + H+ [periplasm] + Octanoate (n-C8:0) [periplasm] => AMP [cytosol] + H+ [cytosol] + Octanoyl-CoA (n-C8:0CoA) [cytosol] + Diphosphate [cytosol]. Fatty-acid-CoA ligase (octanoate transport via vectoral Co-A coupling), encoded by WP_007279533.1 or WP_007281114.1.
- H2O + Octanoyl-CoA (n-C8:0CoA) => Coenzyme A + H+ + Octanoate (n-C8:0) in the cytosol. Fatty-acid-CoA thioesterase (octanoate), no gene assigned.
- Acetyl-CoA + D-Glucosamine 1-phosphate => N-Acetyl-D-glucosamine 1-phosphate + Coenzyme A + H+ in the cytosol. Glucosamine-1-phosphate N-acetyltransferase (EC 2.3.1.157), encoded by WP_007279921.1.
- N-Acetyl-D-glucosamine 1-phosphate + H+ + UTP => Diphosphate + UDP-N-acetyl-D-glucosamine in the cytosol. UDP-N-acetylglucosamine diphosphorylase (EC 2.7.7.23), encoded by WP_007279921.1.
- UDP-N-acetyl-D-glucosamine + Undecaprenyl phosphate => UMP + Undecaprenyl diphospho N-acetyl-glucosamine in the cytosol. UDP-N-acetylglucosamine:undecaprenylphosphate N-acetylglucosamine -1-phosphate transferase, no gene assigned.
- UDP-N-acetyl-D-mannosaminouronate + Undecaprenyl diphospho N-acetyl-glucosamine => H+ + UDP + Undecaprenyl-diphospho-N-acetylglucosamine-N-acetylmannosaminuronate in the cytosol. UDP-N-acetyl-D-mannosaminuronic acid transferase (EC 2.4.1.180), no gene assigned.
- DTDP-4-acetamido-4,6-dideoxy-D-galactose + Undecaprenyl-diphospho-N-acetylglucosamine-N-acetylmannosaminuronate => DTDP + H+ + Undecaprenyl-diphospho N-acetylglucosamine-N-acetylmannosaminuronate-N-acetamido-4,6-dideoxy-D-galactose in the cytosol. DTDP-N-4-acetamido-4,6-dideoxy-D-galactose transferase (EC 2.4.1.325), no gene assigned.
- UDP-N-acetyl-D-glucosamine <=> UDP-N-acetyl-D-mannosamine in the cytosol. UDP-N-acetylglucosamine 2-epimerase (EC 5.1.3.14), encoded by WP_007276912.1 or WP_007280961.1.
- H2O + 2 Nicotinamide adenine dinucleotide + UDP-N-acetyl-D-mannosamine => 3 H+ + 2 Nicotinamide adenine dinucleotide - reduced + UDP-N-acetyl-D-mannosaminouronate in the cytosol. UDP-N-acetyl-D-mannosamine oxidoreductase (EC 1.1.1.336), encoded by WP_007277349.1.
- Phosphoenolpyruvate + UDP-N-acetyl-D-glucosamine => Phosphate + UDP-N-acetyl-3-O-(1-carboxyvinyl)-D-glucosamine in the cytosol. UDP-N-acetylglucosamine 1-carboxyvinyltransferase (EC 2.5.1.7), encoded by WP_007277787.1.
- H+ + Nicotinamide adenine dinucleotide phosphate - reduced + UDP-N-acetyl-3-O-(1-carboxyvinyl)-D-glucosamine => Nicotinamide adenine dinucleotide phosphate + UDP-N-acetylmuramate in the cytosol. UDP-N-acetylenolpyruvoylglucosamine reductase (EC 1.3.1.98), no gene assigned.
- L-Alanine + ATP + UDP-N-acetylmuramate => ADP + H+ + Phosphate + UDP-N-acetylmuramoyl-L-alanine in the cytosol. UDP-N-acetylmuramoyl-L-alanine synthetase (EC 6.3.2.8), encoded by WP_007277424.1.
- ATP + D-Glutamate + UDP-N-acetylmuramoyl-L-alanine => ADP + H+ + Phosphate + UDP-N-acetylmuramoyl-L-alanyl-D-glutamate in the cytosol. UDP-N-acetylmuramoyl-L-alanyl-D-glutamate synthetase (EC 6.3.2.9), encoded by WP_007279499.1.
- Meso-2,6-Diaminoheptanedioate + ATP + UDP-N-acetylmuramoyl-L-alanyl-D-glutamate => ADP + H+ + Phosphate + UDP-N-acetylmuramoyl-L-alanyl-D-gamma-glutamyl-meso-2,6-diaminopimelate in the cytosol. UDP-N-acetylmuramoyl-L-alanyl-D-glutamyl-meso-2,6-diaminopimelate synthetase (EC 6.3.2.13), encoded by WP_007279118.1.
- DTTP + D-Glucose 1-phosphate + H+ => DTDPglucose + Diphosphate in the cytosol. Glucose-1-phosphate thymidylyltransferase (EC 2.7.7.24), encoded by WP_007280973.1.
- DTDPglucose => DTDP-4-dehydro-6-deoxy-D-glucose + H2O in the cytosol. DTDPglucose 4,6-dehydratase (EC 4.2.1.46), encoded by WP_007276557.1 or WP_007277333.1 or WP_007278585.1 or WP_007280968.1 or WP_007280972.1.
- DTDP-4-dehydro-6-deoxy-D-glucose + L-Glutamate => 2-Oxoglutarate + DTDP-4-amino-4,6-dideoxy-D-galactose in the cytosol. DTDP-4-amino-4,6-dideoxy-D-glucose transaminase (EC 2.6.1.59), no gene assigned.
- Acetyl-CoA + DTDP-4-amino-4,6-dideoxy-D-galactose => Coenzyme A + DTDP-4-acetamido-4,6-dideoxy-D-galactose + H+ in the cytosol. DTDP-4-amino-4,6-dideoxy-D-glucose acetyltransferase (EC 2.3.1.210), no gene assigned.
- DTDP-4-dehydro-6-deoxy-D-glucose => DTDP-4-dehydro-6-deoxy-L-mannose in the cytosol. DTDP-4-dehydrorhamnose 3,5-epimerase (EC 5.1.3.13), no gene assigned.
- DTDP-4-dehydro-6-deoxy-L-mannose + H+ + Nicotinamide adenine dinucleotide phosphate - reduced => DTDP-L-rhamnose + Nicotinamide adenine dinucleotide phosphate in the cytosol. DTDP-4-dehydrorhamnose reductase (EC 1.1.1.133), encoded by WP_007281170.1.
- D-Fructose 6-phosphate + L-Glutamine => D-Glucosamine 6-phosphate + L-Glutamate in the cytosol. Glutamine-fructose-6-phosphate transaminase (EC 2.6.1.16), encoded by WP_007277846.1.
- D-Glucosamine 1-phosphate <=> D-Glucosamine 6-phosphate in the cytosol. Phosphoglucosamine mutase (EC 5.4.2.10), encoded by WP_007277270.1 or WP_007279735.1 or WP_007279922.1.
- D-Glutamate <=> L-Glutamate in the cytosol. Glutamate racemase (EC 5.1.1.3), encoded by WP_083799944.1.
- GDP + H+ + D-Mannose 1-phosphate => GDP-D-mannose + Phosphate in the cytosol. Mannose-1-phosphate guanylyltransferase (GDP) (EC 2.7.7.22), encoded by WP_007277330.1 or WP_007278717.1.
- GDP-D-mannose + H2O => GDP + H+ + D-Mannose in the cytosol. GDP-mannose mannosyl hydrolase, no gene assigned.
- H2O + 1D-myo-Inositol 1-phosphate => Myo-Inositol + Phosphate in the cytosol. Myo-inositol 1-phosphatase (EC 3.1.3.25), encoded by WP_007277781.1 or WP_083800054.1.
- H2O + Undecaprenyl diphosphate => H+ + Phosphate + Undecaprenyl phosphate in the cytosol. Undecaprenyl-diphosphatase, encoded by WP_007276631.1.
- H2O + Undecaprenyl diphosphate => H+ + Phosphate + Undecaprenyl phosphate in the extracellular space. Undecaprenyl-diphosphatase (periplasm), encoded by WP_007276631.1.
- H2O + Undecaprenyl diphosphate => H+ + Phosphate + Undecaprenyl phosphate in the periplasm. Undecaprenyl-diphosphatase (periplasm), encoded by WP_007276631.1.
- H2O + 2 Nicotinamide adenine dinucleotide + UDPglucose => 3 H+ + 2 Nicotinamide adenine dinucleotide - reduced + UDP-D-glucuronate in the cytosol. UDPglucose 6-dehydrogenase (EC 1.1.1.22), encoded by WP_007280104.1.

Genes: WP_007278176.1, WP_007279999.1, WP_007279997.1, WP_007281260.1, WP_007281261.1, WP_007278292.1, WP_007279533.1, WP_007277236.1, WP_007277768.1, WP_007279619.1, WP_007277537.1, WP_007277538.1, WP_007278645.1, WP_007281114.1, WP_007279921.1, WP_007280973.1, WP_007277846.1, WP_083799944.1, WP_007277330.1, WP_007278717.1, WP_007277781.1, WP_083800054.1, WP_007279116.1, WP_007277270.1, WP_007279735.1, WP_007279922.1, WP_007281170.1, WP_007276557.1, WP_007277333.1, WP_007278585.1, WP_007280968.1, WP_007280972.1, WP_007279118.1, WP_007277349.1, WP_007276912.1, WP_007280961.1, WP_007277787.1, WP_007277779.1, WP_007279499.1, WP_007277424.1, WP_007276631.1, WP_007280104.1, WP_007279117.1